Organism: Glycine max
Source: MapMan bin assignment (MapMan store resource 533)

Genes assigned to this bin (1):
- LOC100777934 (DNA polymerase zeta catalytic subunit)

MapMan bin: DNA damage response > DNA repair polymerase activities > DNA polymerase zeta heterodimer > catalytic subunit REV3
Identifier: 14.2.6.1
Parent bin: DNA damage response > DNA repair polymerase activities > DNA polymerase zeta heterodimer
